1,4-dihydroxy-2-naphthoate biosynthesis in Galbitalea soli

Class: Quinol/quinone metabolism. Proteins placed by automatic annotation (unreviewed entries).

Sub-pathway: 1,4-dihydroxy-2-naphthoate from chorismate
Step 2 of 7: 2-succinyl-5-enolpyruvyl-6-hydroxy-3-cyclohexene-1-carboxylic-acid synthase (EC 2.2.1.9). Genes: menD (G3T37_06555, A0A7C9TQ72)
  isochorismate + 2-oxoglutarate + H(+) = 5-enolpyruvoyl-6-hydroxy-2-succinyl-cyclohex-3-ene-1-carboxylate + CO2 [RHEA:25593]
Step 4 of 7: o-succinylbenzoate synthase (EC 4.2.1.113). Genes: menC (G3T37_06525, A0A7C9PMW8)
  (1R,6R)-6-hydroxy-2-succinyl-cyclohexa-2,4-diene-1-carboxylate = 2-succinylbenzoate + H2O [RHEA:10196]
Step 6 of 7: 1,4-dihydroxy-2-naphthoyl-CoA synthase (EC 4.1.3.36). Genes: menB (G3T37_11910, A0A7C9TRI2)
  2-succinylbenzoyl-CoA + H(+) = 1,4-dihydroxy-2-naphthoyl-CoA + H2O [RHEA:26562]

Not placed at a step:
Other members. Genes: menC (G3T37_12370, A0A7C9PPH4)
